# Protein modification > phosphorylation > TKL protein kinase superfamily > protein kinase (LRK10-1-like)

Organism: Daucus carota
Source: MapMan bin assignment (PLAZA 5.0)

Genes assigned to this bin (5):
- DCAR_007260
- DCAR_011363
- DCAR_015152
- DCAR_023631
- DCAR_031067

Identifier: 18.4.1.20
Parent bin: Protein modification > phosphorylation > TKL protein kinase superfamily
